One subsystem of AGORA2 Anaerostipes hadrus ERR1022423, a genome-scale metabolic model of Anaerostipes hadrus ERR1022423, version 2.01: 7 reactions and 1 gene.

1. Cobinamide adenyltransferase, EC 2.5.1.17
   ATP + Cobinamide + H+ ⇌ Adenosyl cobinamide + triphosphate(5-)  (cytosol)
   Genes: ERR1022423.contigs.RAST.CDS.2076
   MetaNetX MNXR81868

2. Adenosyl cobinamide kinase (GTP), EC 2.7.1.156
   Adenosyl cobinamide + GTP → Adenosyl cobinamide phosphate + GDP + H+  (cytosol)
   MetaNetX MNXR85460

3. Adenosyl cobinamide phosphate guanyltransferase, EC 2.7.1.156
   Adenosyl cobinamide phosphate + GTP + H+ → Adenosine-GDP-cobinamide + Diphosphate  (cytosol)
   MetaNetX MNXR356

4. Adenosylcobalamin 5-phosphate synthase, EC 3.1.3.73
   Adenosine-GDP-cobinamide + N1-(alpha-D-ribosyl)-5,6-dimethylbenzimidazole → Adenosylcobalamin + GMP + H+  (cytosol)
   MetaNetX MNXR81563

5. Oxygen Independent coproporphyrinogen-III oxidase, EC 1.3.99.22
   2 S-Adenosyl-L-methionine + Coproporphyrinogen III → 2 CO2 + 2 5-Deoxyadenosine + 2 L-methionine + Protoporphyrinogen IX  (cytosol)
   MetaNetX MNXR1273

6. cob(I)yrinic acid a,c-diamide adenosyltransferase, EC 2.5.1.17
   ATP + Cob(I)yrinate a,c diamide + H+ → Adenosyl cobyrinate diamide + triphosphate(5-)  (cytosol)
   Genes: ERR1022423.contigs.RAST.CDS.2076
   MetaNetX MNXR82082

7. alpha-ribazole 5-phosphate phosphatase, EC 3.1.3.-
   N1-(5-Phospho-alpha-D-ribosyl)-5,6-dimethylbenzimidazole + H2O → phosphate + N1-(alpha-D-ribosyl)-5,6-dimethylbenzimidazole  (cytosol)
   MetaNetX MNXR4671

Subsystem: Vitamin B12 metabolism